pinocembrin C-glucosylation

Organism: Oryza glaberrima
Source: OglaberrimaCyc enzyme list, placed on PMN pathways by enzyme name (computationally predicted pathway/genome database)

Steps:
1. (2S)-pinocembrin + a reduced [NADPH-hemoprotein reductase] + dioxygen => 2,5,7-trihydroxyflavanone + an oxidized [NADPH-hemoprotein reductase] + H2O (EC 1.14.14.162; RXN-14083)
   no enzyme is linked to this step in the database
2. 2,5,7-trihydroxyflavanone + H+ <=> 1-phenyl-3-(2,4,6-trihydroxyphenyl)propane-1,3-dione (RXN-14084; spontaneous)
3. UDP-α-D-glucose + 1-phenyl-3-(2,4,6-trihydroxyphenyl)propane-1,3-dione => 1-phenyl-3-(3-C-glucosyl-2,4,6-trihydroxyphenyl)propane-1,3-dione + UDP + H+ (EC 2.4.1.360; RXN-14085)
   enzyme: 1-phenyl-3-(2,4,6-trihydroxyphenyl)propane-1,3-dione 3-C-glucosyltransferase, encoded by ORGLA06G0289600, ORGLA06G0290500, ORGLA06G0300100, ORGLA06G0239300, ORGLA06G0105200, ORGLA06G0105400, ORGLA06G0105700, ORGLA06G0105900
4. 1-phenyl-3-(3-C-glucosyl-2,4,6-trihydroxyphenyl)propane-1,3-dione => 8-C-glucosyl chrysin + H2O (EC 4.2.1.M14; RXN-14087)
   no enzyme is linked to this step in the database
5. 1-phenyl-3-(3-C-glucosyl-2,4,6-trihydroxyphenyl)propane-1,3-dione => H+ + 6-C-glucosyl chrysin + H2O (EC 4.2.1.M14; RXN-14088)
   no enzyme is linked to this step in the database
   follows step 3

Genes (8): ORGLA06G0289600, ORGLA06G0290500, ORGLA06G0300100, ORGLA06G0239300, ORGLA06G0105200, ORGLA06G0105400, ORGLA06G0105700, ORGLA06G0105900

Identifier: PWY-7189
Synonyms: C-glucosylchrysin biosynthesis
Pathway class: Flavone Biosynthesis
Linked pathways: (2S)-pinocembrin -> pinobanksin biosynthesis
Expected taxonomic range: Viridiplantae
Expected taxonomic range: Viridiplantae
References: PMID 17404902, 1824129, 16651765, 12026171, 11172671, 20647377, 19411659, 16494903

Summary (from the reference record of this pathway):
C-glycosides are widespread in the plant kingdom and have been shown to occur in at least 20 families of angiosperms. Moreover, they have also been found in insects and microbes [PMID 17404902] and are attributed to a broad range of biological activities. They act as antioxidants [PMID 1824129], show antimicrobial activity [PMID 16651765], facilitate mycorrhizal symbioses [PMID 12026171], screen and protect from UV and are valuable agents in preventing lipoprotein oxidation and cancer development [PMID 11172671] in humans. C-glycosideflavonoids represent the largest group of C-glycosides in plants and are especially dominant in cereals such as maize, wheat and rice [PMID 17404902]. The special attachment of the aglycone directly to the C1 of the pyranose ring of a sugar confers high structural stability to the C-glycosides which even withstand acidic treatment. The pathway has been shown to proceed via 2-hydroxyflavanone precursors. This first committed reaction of the pathway is catalyzed by a flavanone 2-hydroxylase which hydoxylates the corresponding flavanones [PMID 20647377]. The C-glycosyltransferase only acts on the open form of the 2-hydroxyflavanones, i.e. dibenzoylmethane tautomers which are subsequently glycosylated in either the 6C or 8C position of the A ring [PMID 19411659]. In vitro experiments showed that upon acidic treatment the 2-hydroxyflavanone glucosides were dehydrated to the corresponding flavones forming a mixture of 6C and 8C-glycosylflavones. However, in planta experiments demonstrated the existence of a C-glycosylflavanone dehydratase which preferentially catalyzed the formation of 6C-glycosylflavones [PMID 19411659]. C-glycosylflavones extracted from rice revealed a pattern of β-D-glucose attached to 6C and β-D-arabinopyranose attached to 8C of the A-ring whereas in wheat the pattern was β-D-glucose in 6C and β-D-xylopyranose in the 8C position [PMID 16494903]. To date the characterized C-glycosyltransferases only act on UDP-α-D-glucose in vitro [PMID 19411659] and the question whether or not one or more C-glycosyltransferases are involved in the pathway remains to be shown. Besides 8C-hexosyl chrysin and 6C-hexosyl chrysin various other C-glycosylflavones in cereals are produced from either (2S)-naringenin (see C-glycosylflavone biosynthesis I) or eriodictyol (see C-glycosylflavone biosynthesis II).
